EMBL GEMs Albimonas donghaensis DSM 17890: Tyrosine, Tryptophan, and Phenylalanine Metabolism
Organism: Albimonas donghaensis DSM 17890
19 reactions and 25 genes.
The model file names no subsystems; reactions are grouped by the subsystem or pathway that their identifiers have in BiGG, VMH, KEGG or MetaCyc, so a group may be only a fragment of its pathway.

- D-Erythrose 4-phosphate + H2O + Phosphoenolpyruvate → 2-Dehydro-3-deoxy-D-arabino-heptonate 7-phosphate + Phosphate in the cytosol. 3-deoxy-D-arabino-heptulosonate 7-phosphate synthetase (EC 2.5.1.54), encoded by BLV24_RS04940.
- 2-Dehydro-3-deoxy-D-arabino-heptonate 7-phosphate → 3-Dehydroquinate + Phosphate in the cytosol. 3-dehydroquinate synthase (EC 4.2.3.4), encoded by aroB.
- 3-Dehydroquinate → 3-Dehydroshikimate + H2O in the cytosol. 3-dehydroquinate dehydratase, irreversible (EC 4.2.1.10), encoded by BLV24_RS01155 or aroQ.
- 3-Dehydroshikimate + H+ + Nicotinamide adenine dinucleotide phosphate - reduced ⇌ Nicotinamide adenine dinucleotide phosphate + Shikimate in the cytosol. Shikimate dehydrogenase (EC 1.1.1.282), encoded by BLV24_RS11230.
- ATP + Shikimate → ADP + H+ + Shikimate 5-phosphate in the cytosol. Shikimate kinase (EC 2.7.1.71), no gene assigned.
- Phosphoenolpyruvate + Shikimate 5-phosphate ⇌ 5-O-(1-Carboxyvinyl)-3-phosphoshikimate + Phosphate in the cytosol. 3-phosphoshikimate 1-carboxyvinyltransferase (EC 2.5.1.19), encoded by aroA.
- 5-O-(1-Carboxyvinyl)-3-phosphoshikimate → Chorismate + Phosphate in the cytosol. Chorismate synthase (EC 4.2.3.5), encoded by aroC.
- Chorismate + L-Glutamine → Anthranilate + L-Glutamate + H+ + Pyruvate in the cytosol. Anthranilate synthase (EC 4.1.3.27), encoded by WP_092682397.1 or (BLV24_RS02460 and trpE).
- Anthranilate + 5-Phospho-alpha-D-ribose 1-diphosphate → Diphosphate + N-(5-Phospho-D-ribosyl)anthranilate in the cytosol. Anthranilate phosphoribosyltransferase (EC 2.4.2.18), encoded by trpD or BLV24_RS14935.
- N-(5-Phospho-D-ribosyl)anthranilate → 1-(2-Carboxyphenylamino)-1-deoxy-D-ribulose 5-phosphate in the cytosol. Phosphoribosylanthranilate isomerase (irreversible) (EC 5.3.1.24), encoded by BLV24_RS07550.
- 1-(2-Carboxyphenylamino)-1-deoxy-D-ribulose 5-phosphate + H+ → C'-(3-Indolyl)-glycerol 3-phosphate + CO2 + H2O in the cytosol. Indole-3-glycerol-phosphate synthase (EC 4.1.1.48), encoded by trpC.
- C'-(3-Indolyl)-glycerol 3-phosphate + L-Serine → Glyceraldehyde 3-phosphate + H2O + L-Tryptophan in the cytosol. Tryptophan synthase (indoleglycerol phosphate) (EC 4.2.1.20), encoded by trpA and trpB.
- C'-(3-Indolyl)-glycerol 3-phosphate → Glyceraldehyde 3-phosphate + Indole in the cytosol. Tryptophan synthase (indoleglycerol phosphate) (EC 4.2.1.20), encoded by trpA.
- Indole + L-Serine → H2O + L-Tryptophan in the cytosol. Tryptophan synthase (indole) (EC 4.2.1.20), encoded by trpB.
- 2-Oxoglutarate + L-Phenylalanine ⇌ L-Glutamate + Phenylpyruvate in the cytosol. Phenylalanine transaminase (EC 2.6.1.9), encoded by BLV24_RS02490 or BLV24_RS04685 or pdxR or pdxR or BLV24_RS08300 or WP_092681014.1 or BLV24_RS11680.
- 2-Oxoglutarate + L-Tyrosine ⇌ 3-(4-Hydroxyphenyl)pyruvate + L-Glutamate in the cytosol. Tyrosine transaminase (EC 2.6.1.1, 2.6.1.5, 2.6.1.57), encoded by BLV24_RS02490 or BLV24_RS04685 or pdxR or BLV24_RS08300 or WP_092681014.1.
- Chorismate → Prephenate in the cytosol. Chorismate mutase (EC 5.4.99.5), encoded by BLV24_RS20865.
- Nicotinamide adenine dinucleotide + Prephenate → 3-(4-Hydroxyphenyl)pyruvate + CO2 + Nicotinamide adenine dinucleotide - reduced in the cytosol. Prephenate dehydrogenase (EC 1.3.1.12), encoded by aroA or BLV24_RS08345 or BLV24_RS20865.
- H+ + Prephenate → CO2 + H2O + Phenylpyruvate in the cytosol. Prephenate dehydratase (EC 4.2.1.91), encoded by BLV24_RS13410.

Genes: trpD, BLV24_RS14935, WP_092682397.1, BLV24_RS02460, trpE, BLV24_RS20865, aroC, BLV24_RS04940, aroB, BLV24_RS01155, aroQ, trpC, BLV24_RS02490, BLV24_RS04685, pdxR, BLV24_RS08300, WP_092681014.1, BLV24_RS11680, aroA, BLV24_RS08345, BLV24_RS13410, BLV24_RS07550, BLV24_RS11230, trpA, trpB